Butanoate metabolism in Desulfosporosinus metallidurans

Class: Lipid metabolism. Proteins placed by automatic annotation (unreviewed entries).

Member. Genes: DSOL_3193 (A0A1Q8QRT4), DSOL_3127 (A0A1Q8QS58), DSOL_3145 (A0A1Q8QSC0), DSOL_2853 (A0A1Q8QUF9), DSOL_1329 (A0A1Q8QZU3), DSOL_0272 (A0A1Q8R1U0)
  butanoate + acetyl-CoA = butanoyl-CoA + acetate [RHEA:30071]
Other members. Genes: DSOL_4769 (A0A1Q8QHX2), DSOL_2346 (A0A1Q8QX42), DSOL_1333 (A0A1Q8QZX1), DSOL_0273 (A0A1Q8R1N1)
